A KEGG organism pathway
Organism: Parageobacillus sp. KH3-4 (Prokaryotes > Bacteria > Bacilli > Parageobacillus)
Projected from a reference pathway through KEGG orthologs, so not all of it need apply to this organism.

[Reaction sequence 1 (genes listed for only part of it)]
(1) L-Leucine <=> 4-Methyl-2-oxopentanoate. L-Leucine + 2-Oxoglutarate <=> 4-Methyl-2-oxopentanoate + L-Glutamate (R01090, EC 2.6.1.42). Catalysed by branched-chain amino acid aminotransferase: PspKH34_08210.
(2) 4-Methyl-2-oxopentanoate + Enzyme N6-(lipoyl)lysine => [Dihydrolipoyllysine-residue (2-methylpropanoyl)transferase] S-(3-methylbutanoyl)dihydrolipoyllysine. 4-Methyl-2-oxopentanoate + Thiamin diphosphate <=> 3-Methyl-1-hydroxybutyl-ThPP + CO2 (R07601, EC 1.2.4.4). Catalysed by 2-oxoisovalerate dehydrogenase E1 component subunit alpha: PspKH34_11560; 2-oxoisovalerate dehydrogenase E1 component subunit beta: bfmbAb (PspKH34_11570), PspKH34_14380. Then: 3-Methyl-1-hydroxybutyl-ThPP + Enzyme N6-(lipoyl)lysine <=> [Dihydrolipoyllysine-residue (2-methylpropanoyl)transferase] S-(3-methylbutanoyl)dihydrolipoyllysine + Thiamin diphosphate (R07602, EC 1.2.4.4). Catalysed by 2-oxoisovalerate dehydrogenase E1 component subunit alpha: PspKH34_11560; 2-oxoisovalerate dehydrogenase E1 component subunit beta: bfmbAb, PspKH34_14380.
(3) [Dihydrolipoyllysine-residue (2-methylpropanoyl)transferase] S-(3-methylbutanoyl)dihydrolipoyllysine => 3-Methylbutanoyl-CoA + Enzyme N6-(dihydrolipoyl)lysine. 3-Methylbutanoyl-CoA + Enzyme N6-(dihydrolipoyl)lysine <=> CoA + [Dihydrolipoyllysine-residue (2-methylpropanoyl)transferase] S-(3-methylbutanoyl)dihydrolipoyllysine (R04097, EC 2.3.1.168). Catalysed by 2-oxoisovalerate dehydrogenase E2 component (dihydrolipoyl transacylase): PspKH34_11580, bkdF (PspKH34_14390).
(4) Enzyme N6-(dihydrolipoyl)lysine => Enzyme N6-(lipoyl)lysine. Enzyme N6-(dihydrolipoyl)lysine + NAD+ <=> Enzyme N6-(lipoyl)lysine + NADH + H+ (R07618, EC 1.8.1.4). Catalysed by dihydrolipoyl dehydrogenase: bfmbC (PspKH34_11550), PspKH34_14400, pdhD (PspKH34_27590).
(5) From the product of step 3: 3-Methylbutanoyl-CoA => 3-Methylcrotonyl-CoA. 3-Methylbutanoyl-CoA + FAD <=> 3-Methylcrotonyl-CoA + FADH2 (R04095, EC 1.3.8.7). Catalysed by acyl-CoA dehydrogenase: acd (PspKH34_17420), PspKH34_24880, PspKH34_27920.
(6) 3-Methylcrotonyl-CoA => 3-Methylglutaconyl-CoA. Reaction R04138. No gene is listed for this step.
(7) 3-Methylglutaconyl-CoA <=> (S)-3-Hydroxy-3-methylglutaryl-CoA. Reaction R02085. No gene is listed for this step.
(8) (S)-3-Hydroxy-3-methylglutaryl-CoA => Acetoacetate. (S)-3-Hydroxy-3-methylglutaryl-CoA <=> Acetyl-CoA + Acetoacetate (R01360, EC 4.1.3.4). Catalysed by hydroxymethylglutaryl-CoA lyase: yngG (PspKH34_16490).

[Reaction sequence 2]
(1) Propanoyl-CoA => (S)-Methylmalonyl-CoA. ATP + Propanoyl-CoA + HCO3- <=> ADP + Orthophosphate + (S)-Methylmalonyl-CoA (R01859, EC 6.4.1.3). Catalysed by propionyl-CoA carboxylase beta subunit: PspKH34_11690.
(2) (S)-Methylmalonyl-CoA <=> (R)-Methylmalonyl-CoA. (R)-Methylmalonyl-CoA <=> (S)-Methylmalonyl-CoA (R02765, EC 5.1.99.1). Catalysed by methylmalonyl-CoA/ethylmalonyl-CoA epimerase: PspKH34_11680.
(3) (R)-Methylmalonyl-CoA <=> Succinyl-CoA (R00833, EC 5.4.99.2). Catalysed by methylmalonyl-CoA mutase: PspKH34_11590, PspKH34_11600.

[Further reactions]
  L-Leucine <=> 4-Methyl-2-oxopentanoate. L-Leucine + H2O + NAD+ <=> 4-Methyl-2-oxopentanoate + Ammonia + NADH + H+ (R01088, EC 1.4.1.9). Catalysed by leucine dehydrogenase: yqiT_1 (PspKH34_11530).
  3-Methyl-2-oxobutanoic acid + Thiamin diphosphate => 2-Methyl-1-hydroxypropyl-ThPP. 3-Methyl-2-oxobutanoic acid + Thiamin diphosphate <=> 2-Methyl-1-hydroxypropyl-ThPP + CO2 (R07599, EC 1.2.4.4). Catalysed by 2-oxoisovalerate dehydrogenase E1 component subunit alpha: PspKH34_11560; 2-oxoisovalerate dehydrogenase E1 component subunit beta: bfmbAb, PspKH34_14380.
  2-Methyl-1-hydroxypropyl-ThPP + Enzyme N6-(lipoyl)lysine <=> [Dihydrolipoyllysine-residue (2-methylpropanoyl)transferase] S-(2-methylpropanoyl)dihydrolipoyllysine + Thiamin diphosphate (R07600, EC 1.2.4.4). Catalysed by 2-oxoisovalerate dehydrogenase E1 component subunit alpha: PspKH34_11560; 2-oxoisovalerate dehydrogenase E1 component subunit beta: bfmbAb, PspKH34_14380.
  (S)-3-Methyl-2-oxopentanoic acid + Thiamin diphosphate => 2-Methyl-1-hydroxybutyl-ThPP. (S)-3-Methyl-2-oxopentanoic acid + Thiamin diphosphate <=> 2-Methyl-1-hydroxybutyl-ThPP + CO2 (R07603, EC 1.2.4.4). Catalysed by 2-oxoisovalerate dehydrogenase E1 component subunit alpha: PspKH34_11560; 2-oxoisovalerate dehydrogenase E1 component subunit beta: bfmbAb, PspKH34_14380.
  Enzyme N6-(lipoyl)lysine + 2-Methyl-1-hydroxybutyl-ThPP => [Dihydrolipoyllysine-residue (2-methylpropanoyl)transferase] S-(2-methylbutanoyl)dihydrolipoyllysine + Thiamin diphosphate. 2-Methyl-1-hydroxybutyl-ThPP + Enzyme N6-(lipoyl)lysine <=> [Dihydrolipoyllysine-residue (2-methylpropanoyl)transferase] S-(2-methylbutanoyl)dihydrolipoyllysine + Thiamin diphosphate (R07604, EC 1.2.4.4). Catalysed by 2-oxoisovalerate dehydrogenase E1 component subunit alpha: PspKH34_11560; 2-oxoisovalerate dehydrogenase E1 component subunit beta: bfmbAb, PspKH34_14380.
  [Dihydrolipoyllysine-residue (2-methylpropanoyl)transferase] S-(2-methylbutanoyl)dihydrolipoyllysine => (S)-2-Methylbutanoyl-CoA + Enzyme N6-(dihydrolipoyl)lysine. (S)-2-Methylbutanoyl-CoA + Enzyme N6-(dihydrolipoyl)lysine <=> CoA + [Dihydrolipoyllysine-residue (2-methylpropanoyl)transferase] S-(2-methylbutanoyl)dihydrolipoyllysine (R03174, EC 2.3.1.168). Catalysed by 2-oxoisovalerate dehydrogenase E2 component (dihydrolipoyl transacylase): PspKH34_11580, bkdF.
  (S)-2-Methylbutanoyl-CoA => 2-Methylbut-2-enoyl-CoA. (S)-2-Methylbutanoyl-CoA + Acceptor <=> 2-Methylbut-2-enoyl-CoA + Reduced acceptor (R03172, EC 1.3.8.1, 1.3.8.7). Catalysed by butyryl-CoA dehydrogenase: PspKH34_37060; acyl-CoA dehydrogenase: acd, PspKH34_24880, PspKH34_27920.
  2-Methylbut-2-enoyl-CoA => (2S,3S)-3-Hydroxy-2-methylbutanoyl-CoA. (2S,3S)-3-Hydroxy-2-methylbutanoyl-CoA <=> 2-Methylbut-2-enoyl-CoA + H2O (R04204, EC 4.2.1.17). Catalysed by enoyl-CoA hydratase: PspKH34_14220.
  2-Methylacetoacetyl-CoA => Propanoyl-CoA + Acetyl-CoA. Propanoyl-CoA + Acetyl-CoA <=> CoA + 2-Methylacetoacetyl-CoA (R00927, EC 2.3.1.16). Catalysed by acetyl-CoA acyltransferase: fadA (PspKH34_04730), PspKH34_24850.
  Acetyl-CoA <=> Acetoacetyl-CoA. 2 Acetyl-CoA <=> CoA + Acetoacetyl-CoA (R00238, EC 2.3.1.16, 2.3.1.9). Catalysed by acetyl-CoA C-acetyltransferase: PspKH34_24850, atoB (PspKH34_37090); acetyl-CoA acyltransferase: fadA, PspKH34_24850.
  [Dihydrolipoyllysine-residue (2-methylpropanoyl)transferase] S-(2-methylpropanoyl)dihydrolipoyllysine => 2-Methylpropanoyl-CoA + Enzyme N6-(dihydrolipoyl)lysine. 2-Methylpropanoyl-CoA + Enzyme N6-(dihydrolipoyl)lysine <=> CoA + [Dihydrolipoyllysine-residue (2-methylpropanoyl)transferase] S-(2-methylpropanoyl)dihydrolipoyllysine (R02662, EC 2.3.1.168). Catalysed by 2-oxoisovalerate dehydrogenase E2 component (dihydrolipoyl transacylase): PspKH34_11580, bkdF.
  2-Methylpropanoyl-CoA => 2-Methylprop-2-enoyl-CoA. 2-Methylpropanoyl-CoA + Acceptor <=> 2-Methylprop-2-enoyl-CoA + Reduced acceptor (R02661, EC 1.3.8.1, 1.3.8.7). Catalysed by butyryl-CoA dehydrogenase: PspKH34_37060; acyl-CoA dehydrogenase: acd, PspKH34_24880, PspKH34_27920.
  2-Methylprop-2-enoyl-CoA => (S)-3-Hydroxyisobutyryl-CoA. 2-Methylprop-2-enoyl-CoA + H2O <=> (S)-3-Hydroxyisobutyryl-CoA (R04224, EC 4.2.1.17). Catalysed by enoyl-CoA hydratase: PspKH34_14220.
  (S)-Methylmalonate semialdehyde => Methylmalonate. (S)-Methylmalonate semialdehyde + NAD+ + H2O <=> Methylmalonate + NADH + H+ (R03869, EC 1.2.1.3). Catalysed by aldehyde dehydrogenase (NAD+): dhaS (PspKH34_14240), aldY_1 (PspKH34_15120), aldY_2 (PspKH34_19620).
  3-Methylcrotonyl-CoA <=> 3-Hydroxyisovaleryl-CoA. 3-Hydroxyisovaleryl-CoA <=> 3-Methylcrotonyl-CoA + H2O (R04137, EC 4.2.1.17). Catalysed by enoyl-CoA hydratase: PspKH34_14220.
  Acetoacetate => Acetoacetyl-CoA. ATP + Acetoacetate + CoA <=> AMP + Diphosphate + Acetoacetyl-CoA (R01357, EC 6.2.1.16). Catalysed by acetoacetyl-CoA synthetase: PspKH34_14770.
  L-Valine <=> 3-Methyl-2-oxobutanoic acid. L-Valine + 2-Oxoglutarate <=> 3-Methyl-2-oxobutanoic acid + L-Glutamate (R01214, EC 2.6.1.42). Catalysed by branched-chain amino acid aminotransferase: PspKH34_08210.
  L-Valine <=> 3-Methyl-2-oxobutanoic acid. L-Valine + H2O + NAD+ <=> 3-Methyl-2-oxobutanoic acid + Ammonia + NADH + H+ (R01434, EC 1.4.1.9). Catalysed by leucine dehydrogenase: yqiT_1.
  2-Methyl-3-oxopropanoate => Propanoyl-CoA. 2-Methyl-3-oxopropanoate + CoA + NAD+ <=> Propanoyl-CoA + CO2 + NADH + H+ (R00922, EC 1.2.1.27). Catalysed by malonate-semialdehyde dehydrogenase (acetylating) / methylmalonate-semialdehyde dehydrogenase: iolA2_1 (PspKH34_20850), iolA2_2 (PspKH34_22040), iolA2_3 (PspKH34_24180).
  L-Isoleucine => (S)-3-Methyl-2-oxopentanoic acid. L-Isoleucine + H2O + Oxygen <=> (S)-3-Methyl-2-oxopentanoic acid + Ammonia + Hydrogen peroxide (R02197, EC 1.4.3.2). Catalysed by L-amino-acid oxidase: yobN (PspKH34_13710).
  L-Isoleucine <=> (S)-3-Methyl-2-oxopentanoic acid. L-Isoleucine + 2-Oxoglutarate <=> (S)-3-Methyl-2-oxopentanoic acid + L-Glutamate (R02199, EC 2.6.1.42). Catalysed by branched-chain amino acid aminotransferase: PspKH34_08210.
  L-3-Aminoisobutanoate <=> (S)-Methylmalonate semialdehyde. L-3-Aminoisobutanoate + 2-Oxoglutarate <=> (S)-Methylmalonate semialdehyde + L-Glutamate (R04188, EC 2.6.1.22). Catalysed by 4-aminobutyrate aminotransferase / (S)-3-amino-2-methylpropionate transaminase / 5-aminovalerate transaminase: PspKH34_21680.

Name of this pathway: Valine, leucine and isoleucine degradation - Parageobacillus sp. KH3-4
KEGG pathway parg00280
Class: Metabolism > Amino acid metabolism
